# Purine metabolism - Treponema pedis
KEGG pathway tped00230
Organism: Treponema pedis (Prokaryotes > Bacteria > Spirochaetota > Treponema)
Projected from a reference pathway through KEGG orthologs, so not all of it need apply to this organism.
Class: Metabolism > Nucleotide metabolism

De novo purine biosynthesis, PRPP + glutamine => IMP (module M00048, partly present)
Step 1: 5-Phospho-alpha-D-ribose 1-diphosphate + L-Glutamine => 5-Phosphoribosylamine. 5-Phosphoribosylamine + Diphosphate + L-Glutamate <=> L-Glutamine + 5-Phospho-alpha-D-ribose 1-diphosphate + H2O (R01072, EC 2.4.2.14). Catalysed by amidophosphoribosyltransferase: purF (TPE_1985).
Step 2: 5-Phosphoribosylamine => 5'-Phosphoribosylglycinamide. ATP + 5-Phosphoribosylamine + Glycine <=> ADP + Orthophosphate + 5'-Phosphoribosylglycinamide (R04144, EC 6.3.4.13). Catalysed by phosphoribosylamine---glycine ligase: purD (TPE_1652).
Step 3: 5'-Phosphoribosylglycinamide => 5'-Phosphoribosyl-N-formylglycinamide. 10-Formyltetrahydrofolate + 5'-Phosphoribosylglycinamide <=> Tetrahydrofolate + 5'-Phosphoribosyl-N-formylglycinamide (R04325, EC 2.1.2.2). Catalysed by phosphoribosylglycinamide formyltransferase 1: purN (TPE_2275).
Step 4: 5'-Phosphoribosyl-N-formylglycinamide => 2-(Formamido)-N1-(5'-phosphoribosyl)acetamidine. ATP + 5'-Phosphoribosyl-N-formylglycinamide + L-Glutamine + H2O <=> ADP + Orthophosphate + 2-(Formamido)-N1-(5'-phosphoribosyl)acetamidine + L-Glutamate (R04463, EC 6.3.5.3). Catalysed by phosphoribosylformylglycinamidine synthase subunit PurQ / glutaminase: purQ (TPE_2530); phosphoribosylformylglycinamidine synthase subunit PurSL: purL (TPE_2723).
Step 5: 2-(Formamido)-N1-(5'-phosphoribosyl)acetamidine => Aminoimidazole ribotide. ATP + 2-(Formamido)-N1-(5'-phosphoribosyl)acetamidine <=> ADP + Orthophosphate + Aminoimidazole ribotide (R04208, EC 6.3.3.1). Catalysed by phosphoribosylformylglycinamidine cyclo-ligase: purM (TPE_2018).
Step 6: Aminoimidazole ribotide => 5-Carboxyamino-1-(5-phospho-D-ribosyl)imidazole. Reaction R07404. No gene is listed for this step.
Step 7: 5-Carboxyamino-1-(5-phospho-D-ribosyl)imidazole <=> 1-(5-Phospho-D-ribosyl)-5-amino-4-imidazolecarboxylate (R07405, EC 5.4.99.18). Catalysed by 5-(carboxyamino)imidazole ribonucleotide mutase: TPE_2498.
Step 8: 1-(5-Phospho-D-ribosyl)-5-amino-4-imidazolecarboxylate <=> 1-(5'-Phosphoribosyl)-5-amino-4-(N-succinocarboxamide)-imidazole. ATP + 1-(5-Phospho-D-ribosyl)-5-amino-4-imidazolecarboxylate + L-Aspartate <=> ADP + Orthophosphate + 1-(5'-Phosphoribosyl)-5-amino-4-(N-succinocarboxamide)-imidazole (R04591, EC 6.3.2.6). Catalysed by phosphoribosylaminoimidazole-succinocarboxamide synthase: purC (TPE_2497).
Step 9: 1-(5'-Phosphoribosyl)-5-amino-4-(N-succinocarboxamide)-imidazole <=> 1-(5'-Phosphoribosyl)-5-amino-4-imidazolecarboxamide. 1-(5'-Phosphoribosyl)-5-amino-4-(N-succinocarboxamide)-imidazole <=> Fumarate + 1-(5'-Phosphoribosyl)-5-amino-4-imidazolecarboxamide (R04559, EC 4.3.2.2). Catalysed by adenylosuccinate lyase: TPE_1779.
Step 10: 1-(5'-Phosphoribosyl)-5-amino-4-imidazolecarboxamide => 1-(5'-Phosphoribosyl)-5-formamido-4-imidazolecarboxamide. 10-Formyltetrahydrofolate + 1-(5'-Phosphoribosyl)-5-amino-4-imidazolecarboxamide <=> Tetrahydrofolate + 1-(5'-Phosphoribosyl)-5-formamido-4-imidazolecarboxamide (R04560, EC 2.1.2.3). Catalysed by phosphoribosylaminoimidazolecarboxamide formyltransferase / IMP cyclohydrolase: purH (TPE_1813).
Step 11: 1-(5'-Phosphoribosyl)-5-formamido-4-imidazolecarboxamide <=> IMP. IMP + H2O <=> 1-(5'-Phosphoribosyl)-5-formamido-4-imidazolecarboxamide (R01127, EC 3.5.4.10). Catalysed by phosphoribosylaminoimidazolecarboxamide formyltransferase / IMP cyclohydrolase: purH.

Guanine ribonucleotide biosynthesis, IMP => GDP,GTP (module M00050, partly present)
Step 1: IMP => Xanthosine 5'-phosphate. IMP + NAD+ + H2O <=> Xanthosine 5'-phosphate + NADH + H+ (R01130, EC 1.1.1.205). Catalysed by IMP dehydrogenase: guaB (TPE_0313).
Step 2: Xanthosine 5'-phosphate => GMP. ATP + Xanthosine 5'-phosphate + Ammonia <=> AMP + Diphosphate + GMP (R01230, EC 6.3.5.2). Catalysed by GMP synthase (glutamine-hydrolysing): guaA (TPE_0404). Alternatively: ATP + Xanthosine 5'-phosphate + L-Glutamine + H2O <=> AMP + Diphosphate + GMP + L-Glutamate (R01231, EC 6.3.5.2). Catalysed by GMP synthase (glutamine-hydrolysing): guaA.
Step 3: GMP <=> GDP. Reaction R00332. No gene is listed for this step.
Step 4: GDP <=> GTP. Reaction R00330. No gene is listed for this step.

Adenine ribonucleotide biosynthesis, IMP => ADP,ATP (module M00049, partly present)
Step 1: IMP => N6-(1,2-Dicarboxyethyl)-AMP. Reaction R01135. No gene is listed for this step.
Step 2: N6-(1,2-Dicarboxyethyl)-AMP => AMP. N6-(1,2-Dicarboxyethyl)-AMP <=> Fumarate + AMP (R01083, EC 4.3.2.2). Catalysed by adenylosuccinate lyase: TPE_1779.
Step 3: AMP <=> ADP. ATP + AMP <=> 2 ADP (R00127, EC 2.7.4.3). Catalysed by adenylate kinase: adk (TPE_2355).
Step 4: ADP <=> ATP. Reaction R00331. No gene is listed for this step.

Guanine ribonucleotide degradation, GMP => Urate (module M00959, partly present)
Step 1: GMP => Guanosine. GMP + H2O <=> Guanosine + Orthophosphate (R01227, EC 3.1.3.5). Catalysed by 5'-nucleotidase / UDP-sugar diphosphatase: TPE_0395.
Step 2: Guanosine <=> Guanine. Guanosine + Orthophosphate <=> Guanine + alpha-D-Ribose 1-phosphate (R02147, EC 2.4.2.1). Catalysed by purine-nucleoside phosphorylase: deoD (TPE_2782).
Step 3: Guanine => Xanthine. Reaction R01676. No gene is listed for this step.
Step 4: Xanthine => Urate. Reaction R02103 or R02107. No gene is listed for this step.

Further reactions
IMP => Inosine. IMP + H2O <=> Inosine + Orthophosphate (R01126, EC 3.1.3.5). Catalysed by 5'-nucleotidase / UDP-sugar diphosphatase: TPE_0395.
AMP => Adenosine. AMP + H2O <=> Adenosine + Orthophosphate (R00183, EC 3.1.3.5). Catalysed by 5'-nucleotidase / UDP-sugar diphosphatase: TPE_0395.
Inosine <=> Hypoxanthine. Inosine + Orthophosphate <=> Hypoxanthine + alpha-D-Ribose 1-phosphate (R01863, EC 2.4.2.1). Catalysed by purine-nucleoside phosphorylase: deoD.
D-Ribose 5-phosphate => 5-Phospho-alpha-D-ribose 1-diphosphate. ATP + D-Ribose 5-phosphate <=> AMP + 5-Phospho-alpha-D-ribose 1-diphosphate (R01049, EC 2.7.6.1). Catalysed by ribose-phosphate pyrophosphokinase: prs (TPE_0599).
1-(5'-Phosphoribosyl)-5-amino-4-imidazolecarboxamide <=> 5-Amino-4-imidazolecarboxyamide. 1-(5'-Phosphoribosyl)-5-amino-4-imidazolecarboxamide + Diphosphate <=> 5-Amino-4-imidazolecarboxyamide + 5-Phospho-alpha-D-ribose 1-diphosphate (R04378, EC 2.4.2.7). Catalysed by adenine phosphoribosyltransferase: apt (TPE_1800).
Adenine <=> Deoxyadenosine. Deoxyadenosine + Orthophosphate <=> Adenine + 2-Deoxy-D-ribose 1-phosphate (R02557, EC 2.4.2.1). Catalysed by purine-nucleoside phosphorylase: deoD.
dAMP <=> dADP. ATP + dAMP <=> ADP + dADP (R01547, EC 2.7.4.3). Catalysed by adenylate kinase: adk.
dAMP <=> Deoxyadenosine. dAMP + H2O <=> Deoxyadenosine + Orthophosphate (R02088, EC 3.1.3.5). Catalysed by 5'-nucleotidase / UDP-sugar diphosphatase: TPE_0395.
Deoxyinosine <=> Hypoxanthine. Deoxyinosine + Orthophosphate <=> Hypoxanthine + 2-Deoxy-D-ribose 1-phosphate (R02748, EC 2.4.2.1). Catalysed by purine-nucleoside phosphorylase: deoD.
AMP <=> Adenine. AMP + Diphosphate <=> Adenine + 5-Phospho-alpha-D-ribose 1-diphosphate (R00190, EC 2.4.2.7). Catalysed by adenine phosphoribosyltransferase: apt.
Adenosine <=> Adenine. Adenosine + Orthophosphate <=> Adenine + alpha-D-Ribose 1-phosphate (R01561, EC 2.4.2.1). Catalysed by purine-nucleoside phosphorylase: deoD.
Xanthosine 5'-phosphate => Xanthosine. Xanthosine 5'-phosphate + H2O <=> Xanthosine + Orthophosphate (R02719, EC 3.1.3.5). Catalysed by 5'-nucleotidase / UDP-sugar diphosphatase: TPE_0395.
Xanthosine <=> Xanthine. Xanthosine + Orthophosphate <=> Xanthine + alpha-D-Ribose 1-phosphate (R02297, EC 2.4.2.1). Catalysed by purine-nucleoside phosphorylase: deoD.
Carbamoyl phosphate => HCO3- + Ammonia. ATP + Ammonia + HCO3- <=> ADP + Carbamoyl phosphate + H2O (R00150, EC 2.7.2.2). Catalysed by carbamate kinase: arcC (TPE_1686).
ADP => dADP. dADP + Thioredoxin disulfide + H2O <=> Thioredoxin + ADP (R02017, EC 1.17.4.1). Catalysed by ribonucleoside-diphosphate reductase alpha chain: nrdA (TPE_0488); ribonucleoside-diphosphate reductase beta chain: nrdF (TPE_0578).
ATP => 3',5'-Cyclic AMP. ATP <=> 3',5'-Cyclic AMP + Diphosphate (R00089, EC 4.6.1.1). Catalysed by adenylate cyclase: TPE_1197, TPE_2595.
ATP => dATP. ATP + Formate <=> dATP + CO2 + H2O (R11634, EC 1.1.98.6). Catalysed by ribonucleoside-triphosphate reductase (formate): nrdD (TPE_2085).
GDP => dGDP. dGDP + Thioredoxin disulfide + H2O <=> GDP + Thioredoxin (R02019, EC 1.17.4.1). Catalysed by ribonucleoside-diphosphate reductase alpha chain: nrdA; ribonucleoside-diphosphate reductase beta chain: nrdF.
dGTP => dGMP. dGTP + H2O <=> dGMP + Diphosphate (R01855, EC 3.6.1.-). Catalysed by XTP/dITP diphosphohydrolase: TPE_0750.
dGMP <=> Deoxyguanosine. dGMP + H2O <=> Deoxyguanosine + Orthophosphate (R01968, EC 3.1.3.5). Catalysed by 5'-nucleotidase / UDP-sugar diphosphatase: TPE_0395.
N6-Succino-2-amino-2'-deoxyadenylate => dZMP. N6-Succino-2-amino-2'-deoxyadenylate <=> dZMP + Fumarate (R12851, EC 4.3.2.2). Catalysed by adenylosuccinate lyase: TPE_1779.
Deoxyguanosine <=> Guanine. Deoxyguanosine + Orthophosphate <=> Guanine + 2-Deoxy-D-ribose 1-phosphate (R01969, EC 2.4.2.1). Catalysed by purine-nucleoside phosphorylase: deoD.
GTP => Guanosine 3'-diphosphate 5'-triphosphate. ATP + GTP <=> AMP + Guanosine 3'-diphosphate 5'-triphosphate (R00429, EC 2.7.6.5). Catalysed by GTP pyrophosphokinase: TPE_0706, TPE_1422.
GTP => 3',5'-Cyclic GMP. GTP <=> 3',5'-Cyclic GMP + Diphosphate (R00434, EC 4.6.1.1). Catalysed by adenylate cyclase: TPE_1197, TPE_2595.
GTP => dGTP. GTP + Formate <=> dGTP + CO2 + H2O (R11633, EC 1.1.98.6). Catalysed by ribonucleoside-triphosphate reductase (formate): nrdD.
ITP => IMP. ITP + H2O <=> IMP + Diphosphate (R00720, EC 3.6.1.66). Catalysed by XTP/dITP diphosphohydrolase: TPE_0750.
ADP-ribose => D-Ribose 5-phosphate. ADP-ribose + H2O <=> AMP + D-Ribose 5-phosphate (R01054, EC 3.6.1.13, 3.6.1.-). Catalysed by ADP-ribose diphosphatase: TPE_2364.
alpha-D-Ribose 1-phosphate <=> D-Ribose 5-phosphate (R01057, EC 5.4.2.2). Catalysed by phosphoglucomutase: TPE_2214, TPE_2574.
XTP => Xanthosine 5'-phosphate. XTP + H2O <=> Xanthosine 5'-phosphate + Diphosphate (R02720, EC 3.6.1.66). Catalysed by XTP/dITP diphosphohydrolase: TPE_0750.
dITP => 2'-Deoxyinosine 5'-phosphate. dITP + H2O <=> 2'-Deoxyinosine 5'-phosphate + Diphosphate (R03531, EC 3.6.1.66). Catalysed by XTP/dITP diphosphohydrolase: TPE_0750.
2',3'-Cyclic AMP => 3'-AMP. 2',3'-Cyclic AMP + H2O <=> 3'-AMP (R03537, EC 3.1.4.16). Catalysed by 2',3'-cyclic-nucleotide 2'-phosphodiesterase / 3'-nucleotidase: TPE_0660; 2',3'-cyclic-nucleotide 2'-phosphodiesterase: TPE_0485.
3'-AMP => Adenosine. 3'-AMP + H2O <=> Adenosine + Orthophosphate (R01562, EC 3.1.3.6). Catalysed by 2',3'-cyclic-nucleotide 2'-phosphodiesterase / 3'-nucleotidase: TPE_0660.
2',3'-Cyclic GMP => Guanosine 3'-phosphate. 2',3'-Cyclic GMP + H2O <=> Guanosine 3'-phosphate (R05135, EC 3.1.4.16). Catalysed by 2',3'-cyclic-nucleotide 2'-phosphodiesterase / 3'-nucleotidase: TPE_0660; 2',3'-cyclic-nucleotide 2'-phosphodiesterase: TPE_0485.
Guanosine 3'-phosphate => Guanosine. Guanosine 3'-phosphate + H2O <=> Guanosine + Orthophosphate (R02148, EC 3.1.3.6). Catalysed by 2',3'-cyclic-nucleotide 2'-phosphodiesterase / 3'-nucleotidase: TPE_0660.

Modules complete in this genome
PRPP biosynthesis, ribose-5P => PRPP (M00005)
